N(7)-methylguanine-tRNA biosynthesis in Romboutsia hominis

Class: tRNA modification. Proteins placed by automatic annotation (unreviewed entries).

Member: tRNA (guanine(46)-N(7))-methyltransferase (EC 2.1.1.33). Genes: trmB (FRIFI_1331, A0A2P2BR90)
  guanosine(46) in tRNA + S-adenosyl-L-methionine = N(7)-methylguanosine(46) in tRNA + S-adenosyl-L-homocysteine [RHEA:42708]
